# Vitamin B6 metabolism - Xenorhabdus doucetiae
KEGG pathway xdo00750
Organism: Xenorhabdus doucetiae (Prokaryotes > Bacteria > Enterobacteria > Xenorhabdus)
Derived from the reference map by orthology, which does not show that the pathway is active here.
Class: Metabolism > Metabolism of cofactors and vitamins

[Pyridoxal phosphate biosynthesis, erythrose-4P => pyridoxal-P (module M00124, complete in this genome)]
Step 1: D-Erythrose 4-phosphate <=> 4-Phospho-D-erythronate. D-Erythrose 4-phosphate + NAD+ + H2O <=> 4-Phospho-D-erythronate + NADH + H+ (R01825, EC 1.2.1.72). Catalysed by D-erythrose 4-phosphate dehydrogenase: epd (XDD1_0988).
Step 2: 4-Phospho-D-erythronate <=> 2-Oxo-3-hydroxy-4-phosphobutanoate. 4-Phospho-D-erythronate + NAD+ <=> 2-Oxo-3-hydroxy-4-phosphobutanoate + NADH + H+ (R04210, EC 1.1.1.290). Catalysed by erythronate-4-phosphate dehydrogenase: pdxB (XDD1_2649).
Step 3: 2-Oxo-3-hydroxy-4-phosphobutanoate <=> O-Phospho-4-hydroxy-L-threonine. O-Phospho-4-hydroxy-L-threonine + 2-Oxoglutarate <=> 2-Oxo-3-hydroxy-4-phosphobutanoate + L-Glutamate (R05085, EC 2.6.1.52). Catalysed by phosphoserine aminotransferase: serC (XDD1_1570).
Step 4: O-Phospho-4-hydroxy-L-threonine => 2-Amino-3-oxo-4-phosphonooxybutyrate. O-Phospho-4-hydroxy-L-threonine + NAD+ <=> 2-Amino-3-oxo-4-phosphonooxybutyrate + NADH + H+ (R05681, EC 1.1.1.262). Catalysed by 4-hydroxythreonine-4-phosphate dehydrogenase: pdxA (XDD1_3388).
Step 5: 2-Amino-3-oxo-4-phosphonooxybutyrate => 3-Amino-2-oxopropyl phosphate. 2-Amino-3-oxo-4-phosphonooxybutyrate <=> 3-Amino-2-oxopropyl phosphate + CO2 (R07406, EC 1.1.1.262). Catalysed by 4-hydroxythreonine-4-phosphate dehydrogenase: pdxA.
Step 6: 3-Amino-2-oxopropyl phosphate => Pyridoxine phosphate. 3-Amino-2-oxopropyl phosphate + 1-Deoxy-D-xylulose 5-phosphate <=> Pyridoxine phosphate + Orthophosphate + 2 H2O (R05838, EC 2.6.99.2). Catalysed by pyridoxine 5-phosphate synthase: pdxJ (XDD1_2807).
Step 7: Pyridoxine phosphate => Pyridoxal phosphate. Pyridoxine phosphate + Oxygen <=> Hydrogen peroxide + Pyridoxal phosphate (R00278, EC 1.4.3.5). Catalysed by pyridoxamine 5'-phosphate oxidase: XDD1_0998, pdxH (XDD1_1866).

[Further reactions]
- O-Phospho-4-hydroxy-L-threonine => 4-Hydroxy-L-threonine. O-Phospho-4-hydroxy-L-threonine + H2O <=> 4-Hydroxy-L-threonine + Orthophosphate (R05086, EC 4.2.3.1). Catalysed by threonine synthase: thrC (XDD1_0778).
- Pyridoxal => Pyridoxal phosphate. ATP + Pyridoxal <=> ADP + Pyridoxal phosphate (R00174, EC 2.7.1.35). Catalysed by pyridoxine kinase: pdxY (XDD1_1868).
- Pyridoxal phosphate => Pyridoxal. Pyridoxal phosphate + H2O <=> Pyridoxal + Orthophosphate (R00173, EC 3.1.3.74). Catalysed by pyridoxal phosphatase: ybhA (XDD1_1368); sugar-phosphatase / pyridoxal phosphatase: XDD1_0383.
- Pyridoxine <=> Pyridoxal. Pyridoxine + Oxygen <=> Pyridoxal + Hydrogen peroxide (R01711, EC 1.4.3.5). Catalysed by pyridoxamine 5'-phosphate oxidase: XDD1_0998, pdxH.
- Pyridoxine => Pyridoxine phosphate. ATP + Pyridoxine <=> ADP + Pyridoxine phosphate (R01909, EC 2.7.1.35). Catalysed by pyridoxine kinase: pdxY.
- Pyridoxine phosphate => Pyridoxine. Pyridoxine + Orthophosphate <=> Pyridoxine phosphate + H2O (R01911, EC 3.1.3.74). Catalysed by sugar-phosphatase / pyridoxal phosphatase: XDD1_0383.
- Pyridoxamine phosphate => Pyridoxal phosphate. Pyridoxamine phosphate + H2O + Oxygen <=> Pyridoxal phosphate + Ammonia + Hydrogen peroxide (R00277, EC 1.4.3.5). Catalysed by pyridoxamine 5'-phosphate oxidase: XDD1_0998, pdxH.
- Pyridoxamine <=> Pyridoxal. Pyridoxamine + H2O + Oxygen <=> Pyridoxal + Ammonia + Hydrogen peroxide (R01710, EC 1.4.3.5). Catalysed by pyridoxamine 5'-phosphate oxidase: XDD1_0998, pdxH.
- Pyridoxamine => Pyridoxamine phosphate. ATP + Pyridoxamine <=> ADP + Pyridoxamine phosphate (R02493, EC 2.7.1.35). Catalysed by pyridoxine kinase: pdxY.

[Modules complete in this genome]
- Pyridoxal phosphate biosynthesis, erythrose-4P => pyridoxal-P (M00124)
